Organism: Oryza sativa Kitaake
Source: MapMan bin assignment (PLAZA 5.0)

Genes assigned to this bin (1):
- OsKitaake07g156800

MapMan bin: Nutrient uptake > sulfur assimilation > sulfate assimilation > (phospho)adenosine phosphosulfate reductase (APR)
Identifier: 25.2.1.3
Parent bin: Nutrient uptake > sulfur assimilation > sulfate assimilation
